D-alanine biosynthesis in Hallella mizrahii

Class: Amino-acid biosynthesis. Proteins placed by automatic annotation (unreviewed entries).

Sub-pathway: D-alanine from L-alanine
Step 1 of 1: alanine racemase (EC 5.1.1.1). Genes: FYJ73_07125 (A0A7K0KET3)
  L-alanine = D-alanine [RHEA:20249]
